MapMan bin: Protein biosynthesis > ribosome biogenesis > large ribosomal subunit (LSU) > LSU processome > pre-60S ribosomal subunit nuclear assembly > assembly factor (NOP4)
Species: Coffea canephora
Database: MapMan bin assignment (PLAZA 5.0)
Identifier: 17.1.2.2.1.2
Parent bin: Protein biosynthesis > ribosome biogenesis > large ribosomal subunit (LSU) > LSU processome > pre-60S ribosomal subunit nuclear assembly

Genes assigned to this bin (1):
- Cc02_g17180
